A KEGG organism pathway
Organism: Vibrio scophthalmi (Prokaryotes > Bacteria > other Gammaproteobacteria > Vibrio)
Derived from the reference map by orthology, which does not show that the pathway is active here.

Reactions:
* L-Tryptophan => Indole. L-Tryptophan + H2O <=> Indole + Pyruvate + Ammonia (R00673, EC 4.1.99.1). Catalysed by tryptophanase: VSVS12_04542, VSVS12_04570.
* 3-Hydroxyanthranilate => Cinnavalininate. 2 3-Hydroxyanthranilate + 4 Oxygen <=> Cinnavalininate + 2 Superoxide + 2 Hydrogen peroxide + 2 H+ (R02670, EC 1.11.1.21, 1.11.1.6). Catalysed by catalase: katE (VSVS12_03153); catalase-peroxidase: katG (VSVS12_03972).
* (Indol-3-yl)acetamide => Indole-3-acetate. (Indol-3-yl)acetamide + H2O <=> Indole-3-acetate + Ammonia (R03096, EC 3.5.1.4). Catalysed by amidase: amiE (VSVS12_01496).
* 2-Oxoadipate => Glutaryl-CoA. 2-Oxoadipate + CoA + NAD+ <=> Glutaryl-CoA + CO2 + NADH + H+ (R01933, EC 1.2.1.-). Catalysed by dihydrolipoyl dehydrogenase: pdhD (VSVS12_00430), VSVS12_00669; 2-oxoglutarate dehydrogenase E2 component (dihydrolipoamide succinyltransferase): dlsT (VSVS12_02364).
* Crotonoyl-CoA => (S)-3-Hydroxybutanoyl-CoA. (S)-3-Hydroxybutanoyl-CoA <=> Crotonoyl-CoA + H2O (R03026, EC 4.2.1.17). Catalysed by 3-hydroxyacyl-CoA dehydrogenase / enoyl-CoA hydratase / 3-hydroxybutyryl-CoA epimerase: fadJ (VSVS12_02230); 3-hydroxyacyl-CoA dehydrogenase / enoyl-CoA hydratase / 3-hydroxybutyryl-CoA epimerase / enoyl-CoA isomerase: fadB (VSVS12_00180).
* (S)-3-Hydroxybutanoyl-CoA => Acetoacetyl-CoA. (S)-3-Hydroxybutanoyl-CoA + NAD+ <=> Acetoacetyl-CoA + NADH + H+ (R01975, EC 1.1.1.35). Catalysed by 3-hydroxyacyl-CoA dehydrogenase / enoyl-CoA hydratase / 3-hydroxybutyryl-CoA epimerase: fadJ; 3-hydroxyacyl-CoA dehydrogenase / enoyl-CoA hydratase / 3-hydroxybutyryl-CoA epimerase / enoyl-CoA isomerase: fadB.
* Acetoacetyl-CoA => Acetyl-CoA. 2 Acetyl-CoA <=> CoA + Acetoacetyl-CoA (R00238, EC 2.3.1.9). Catalysed by acetyl-CoA C-acetyltransferase: atoB (VSVS12_01478), VSVS12_03820.

The pathway described above: Tryptophan metabolism - Vibrio scophthalmi
KEGG pathway vsc00380
Class: Metabolism > Amino acid metabolism
